Regulon: HL.SW.v1.0.G009400 targets
Species: Humulus lupulus
Database: PlantRegMap
Method: promoter scan with the factor's binding motif, no further support

Genes with the motif in their promoter (586):
HL.SW.v1.0.G000749, HL.SW.v1.0.G024188, HL.SW.v1.0.G024689, HL.SW.v1.0.G013895, HL.SW.v1.0.G029779, HL.SW.v1.0.G035961, HL.SW.v1.0.G039838, HL.SW.v1.0.G007803, HL.SW.v1.0.G035085, HL.SW.v1.0.G011711, HL.SW.v1.0.G016880, HL.SW.v1.0.G041057, HL.SW.v1.0.G035111, HL.SW.v1.0.G043347, HL.SW.v1.0.G026919, HL.SW.v1.0.G021456, HL.SW.v1.0.G041638, HL.SW.v1.0.G026417, HL.SW.v1.0.G029237, HL.SW.v1.0.G006958, HL.SW.v1.0.G043023, HL.SW.v1.0.G036474, HL.SW.v1.0.G006296, HL.SW.v1.0.G020148, HL.SW.v1.0.G011479,
HL.SW.v1.0.G022983, HL.SW.v1.0.G026336, HL.SW.v1.0.G043765, HL.SW.v1.0.G033284, HL.SW.v1.0.G024904, HL.SW.v1.0.G029326, HL.SW.v1.0.G045256, HL.SW.v1.0.G004037, HL.SW.v1.0.G044686, HL.SW.v1.0.G023178, HL.SW.v1.0.G006110, HL.SW.v1.0.G028318, HL.SW.v1.0.G006389, HL.SW.v1.0.G020940, HL.SW.v1.0.G008280, HL.SW.v1.0.G030217, HL.SW.v1.0.G021223, HL.SW.v1.0.G043601, HL.SW.v1.0.G001396, HL.SW.v1.0.G046342, HL.SW.v1.0.G036589, HL.SW.v1.0.G012680, HL.SW.v1.0.G002412, HL.SW.v1.0.G041160, HL.SW.v1.0.G043065,
HL.SW.v1.0.G010546, HL.SW.v1.0.G042750, HL.SW.v1.0.G024432, HL.SW.v1.0.G021849, HL.SW.v1.0.G039793, HL.SW.v1.0.G035596, HL.SW.v1.0.G009649, HL.SW.v1.0.G035734, HL.SW.v1.0.G033772, HL.SW.v1.0.G023173, HL.SW.v1.0.G045974, HL.SW.v1.0.G037303, HL.SW.v1.0.G022397, HL.SW.v1.0.G043159, HL.SW.v1.0.G041850, HL.SW.v1.0.G022328, HL.SW.v1.0.G020335, HL.SW.v1.0.G025953, HL.SW.v1.0.G035642, HL.SW.v1.0.G018205, HL.SW.v1.0.G013212, HL.SW.v1.0.G026373, HL.SW.v1.0.G032003, HL.SW.v1.0.G012446, HL.SW.v1.0.G034148,
HL.SW.v1.0.G000431, HL.SW.v1.0.G009486, HL.SW.v1.0.G011019, HL.SW.v1.0.G033814, HL.SW.v1.0.G045420, HL.SW.v1.0.G044000, HL.SW.v1.0.G005901, HL.SW.v1.0.G032480, HL.SW.v1.0.G033211, HL.SW.v1.0.G045497, HL.SW.v1.0.G014218, HL.SW.v1.0.G004413, HL.SW.v1.0.G034738, HL.SW.v1.0.G024842, HL.SW.v1.0.G022544, HL.SW.v1.0.G045850, HL.SW.v1.0.G017765, HL.SW.v1.0.G015188, HL.SW.v1.0.G002886, HL.SW.v1.0.G014105, HL.SW.v1.0.G003486, HL.SW.v1.0.G028668, HL.SW.v1.0.G010756, HL.SW.v1.0.G042645, HL.SW.v1.0.G025244,
HL.SW.v1.0.G036120, HL.SW.v1.0.G004761, HL.SW.v1.0.G020235, HL.SW.v1.0.G012364, HL.SW.v1.0.G004104, HL.SW.v1.0.G009215, HL.SW.v1.0.G039471, HL.SW.v1.0.G006590, HL.SW.v1.0.G034753, HL.SW.v1.0.G024048, HL.SW.v1.0.G033238, HL.SW.v1.0.G004601, HL.SW.v1.0.G024592, HL.SW.v1.0.G010151, HL.SW.v1.0.G010547, HL.SW.v1.0.G025346, HL.SW.v1.0.G034636, HL.SW.v1.0.G019011, HL.SW.v1.0.G044357, HL.SW.v1.0.G036288, HL.SW.v1.0.G026861, HL.SW.v1.0.G015687, HL.SW.v1.0.G026508, HL.SW.v1.0.G044993, HL.SW.v1.0.G043555,
HL.SW.v1.0.G027036, HL.SW.v1.0.G036910, HL.SW.v1.0.G033153, HL.SW.v1.0.G042552, HL.SW.v1.0.G014170, HL.SW.v1.0.G045937, HL.SW.v1.0.G005403, HL.SW.v1.0.G038549, HL.SW.v1.0.G017697, HL.SW.v1.0.G021797, HL.SW.v1.0.G010524, HL.SW.v1.0.G015821, HL.SW.v1.0.G010166, HL.SW.v1.0.G017167, HL.SW.v1.0.G001302, HL.SW.v1.0.G012371, HL.SW.v1.0.G043501, HL.SW.v1.0.G035295, HL.SW.v1.0.G030079, HL.SW.v1.0.G033916, HL.SW.v1.0.G014546, HL.SW.v1.0.G000197, HL.SW.v1.0.G012846, HL.SW.v1.0.G019279, HL.SW.v1.0.G039239,
HL.SW.v1.0.G004479, HL.SW.v1.0.G033390, HL.SW.v1.0.G003444, HL.SW.v1.0.G033838, HL.SW.v1.0.G004206, HL.SW.v1.0.G000176, HL.SW.v1.0.G021522, HL.SW.v1.0.G041226, HL.SW.v1.0.G023322, HL.SW.v1.0.G040915, HL.SW.v1.0.G033947, HL.SW.v1.0.G016345, HL.SW.v1.0.G038973, HL.SW.v1.0.G012537, HL.SW.v1.0.G004030, HL.SW.v1.0.G037260, HL.SW.v1.0.G043244, HL.SW.v1.0.G013057, HL.SW.v1.0.G012387, HL.SW.v1.0.G010572, HL.SW.v1.0.G014803, HL.SW.v1.0.G010025, HL.SW.v1.0.G023070, HL.SW.v1.0.G004113, HL.SW.v1.0.G020433,
HL.SW.v1.0.G037627, HL.SW.v1.0.G006386, HL.SW.v1.0.G013963, HL.SW.v1.0.G009353, HL.SW.v1.0.G033492, HL.SW.v1.0.G045826, HL.SW.v1.0.G040646, HL.SW.v1.0.G000394, HL.SW.v1.0.G032519, HL.SW.v1.0.G000044, HL.SW.v1.0.G041790, HL.SW.v1.0.G002548, HL.SW.v1.0.G023688, HL.SW.v1.0.G007381, HL.SW.v1.0.G018580, HL.SW.v1.0.G024921, HL.SW.v1.0.G000579, HL.SW.v1.0.G036925, HL.SW.v1.0.G028153, HL.SW.v1.0.G036588, HL.SW.v1.0.G012088, HL.SW.v1.0.G025961, HL.SW.v1.0.G019071, HL.SW.v1.0.G008186, HL.SW.v1.0.G015038,
HL.SW.v1.0.G001278, HL.SW.v1.0.G025323, HL.SW.v1.0.G015749, HL.SW.v1.0.G024138, HL.SW.v1.0.G017227, HL.SW.v1.0.G043746, HL.SW.v1.0.G033467, HL.SW.v1.0.G045836, HL.SW.v1.0.G022922, HL.SW.v1.0.G014057, HL.SW.v1.0.G043844, HL.SW.v1.0.G018245, HL.SW.v1.0.G044674, HL.SW.v1.0.G013625, HL.SW.v1.0.G013948, HL.SW.v1.0.G015825, HL.SW.v1.0.G004809, HL.SW.v1.0.G024125, HL.SW.v1.0.G036710, HL.SW.v1.0.G013870, HL.SW.v1.0.G036539, HL.SW.v1.0.G016220, HL.SW.v1.0.G010754, HL.SW.v1.0.G040262, HL.SW.v1.0.G024220,
HL.SW.v1.0.G009865, HL.SW.v1.0.G023790, HL.SW.v1.0.G045658, HL.SW.v1.0.G028972, HL.SW.v1.0.G041012, HL.SW.v1.0.G033755, HL.SW.v1.0.G042080, HL.SW.v1.0.G018418, HL.SW.v1.0.G039753, HL.SW.v1.0.G030636, HL.SW.v1.0.G018784, HL.SW.v1.0.G034106, HL.SW.v1.0.G023962, HL.SW.v1.0.G010489, HL.SW.v1.0.G034095, HL.SW.v1.0.G011104, HL.SW.v1.0.G043816, HL.SW.v1.0.G005150, HL.SW.v1.0.G003857, HL.SW.v1.0.G001204, HL.SW.v1.0.G036296, HL.SW.v1.0.G023205, HL.SW.v1.0.G013575, HL.SW.v1.0.G042945, HL.SW.v1.0.G014469,
HL.SW.v1.0.G016952, HL.SW.v1.0.G046292, HL.SW.v1.0.G023947, HL.SW.v1.0.G009234, HL.SW.v1.0.G005957, HL.SW.v1.0.G019847, HL.SW.v1.0.G035280, HL.SW.v1.0.G002277, HL.SW.v1.0.G035799, HL.SW.v1.0.G034531, HL.SW.v1.0.G038008, HL.SW.v1.0.G002488, HL.SW.v1.0.G012796, HL.SW.v1.0.G015152, HL.SW.v1.0.G008367, HL.SW.v1.0.G017200, HL.SW.v1.0.G039873, HL.SW.v1.0.G040698, HL.SW.v1.0.G000129, HL.SW.v1.0.G019659, HL.SW.v1.0.G036937, HL.SW.v1.0.G046412, HL.SW.v1.0.G021172, HL.SW.v1.0.G041553, HL.SW.v1.0.G015987,
HL.SW.v1.0.G036418, HL.SW.v1.0.G041508, HL.SW.v1.0.G040558, HL.SW.v1.0.G043690, HL.SW.v1.0.G015925, HL.SW.v1.0.G014731, HL.SW.v1.0.G013089, HL.SW.v1.0.G036237, HL.SW.v1.0.G008934, HL.SW.v1.0.G036971, HL.SW.v1.0.G025103, HL.SW.v1.0.G040504, HL.SW.v1.0.G035787, HL.SW.v1.0.G041170, HL.SW.v1.0.G003978, HL.SW.v1.0.G030629, HL.SW.v1.0.G025796, HL.SW.v1.0.G034772, HL.SW.v1.0.G030406, HL.SW.v1.0.G022479, HL.SW.v1.0.G002593, HL.SW.v1.0.G042702, HL.SW.v1.0.G039491, HL.SW.v1.0.G017775, HL.SW.v1.0.G024531,
HL.SW.v1.0.G001630, HL.SW.v1.0.G044548, HL.SW.v1.0.G005683, HL.SW.v1.0.G035169, HL.SW.v1.0.G039482, HL.SW.v1.0.G032852, HL.SW.v1.0.G042159, HL.SW.v1.0.G014168, HL.SW.v1.0.G015565, HL.SW.v1.0.G037384, HL.SW.v1.0.G033553, HL.SW.v1.0.G026937, HL.SW.v1.0.G036081, HL.SW.v1.0.G034368, HL.SW.v1.0.G032379, HL.SW.v1.0.G045034, HL.SW.v1.0.G038755, HL.SW.v1.0.G046490, HL.SW.v1.0.G028135, HL.SW.v1.0.G009426, HL.SW.v1.0.G034163, HL.SW.v1.0.G042454, HL.SW.v1.0.G021140, HL.SW.v1.0.G028345, HL.SW.v1.0.G017538,
HL.SW.v1.0.G046366, HL.SW.v1.0.G007738, HL.SW.v1.0.G034008, HL.SW.v1.0.G016842, HL.SW.v1.0.G040965, HL.SW.v1.0.G041675, HL.SW.v1.0.G010556, HL.SW.v1.0.G030906, HL.SW.v1.0.G039966, HL.SW.v1.0.G027213, HL.SW.v1.0.G023890, HL.SW.v1.0.G012903, HL.SW.v1.0.G033924, HL.SW.v1.0.G035167, HL.SW.v1.0.G029976, HL.SW.v1.0.G021726, HL.SW.v1.0.G034796, HL.SW.v1.0.G012096, HL.SW.v1.0.G027737, HL.SW.v1.0.G038932, HL.SW.v1.0.G027566, HL.SW.v1.0.G030772, HL.SW.v1.0.G028016, HL.SW.v1.0.G038438, HL.SW.v1.0.G023259,
HL.SW.v1.0.G040751, HL.SW.v1.0.G028819, HL.SW.v1.0.G021323, HL.SW.v1.0.G008921, HL.SW.v1.0.G004978, HL.SW.v1.0.G029881, HL.SW.v1.0.G030265, HL.SW.v1.0.G044322, HL.SW.v1.0.G026792, HL.SW.v1.0.G017133, HL.SW.v1.0.G033212, HL.SW.v1.0.G000878, HL.SW.v1.0.G037049, HL.SW.v1.0.G013871, HL.SW.v1.0.G044753, HL.SW.v1.0.G000539, HL.SW.v1.0.G017308, HL.SW.v1.0.G027174, HL.SW.v1.0.G032081, HL.SW.v1.0.G007324, HL.SW.v1.0.G025954, HL.SW.v1.0.G013232, HL.SW.v1.0.G025167, HL.SW.v1.0.G004249, HL.SW.v1.0.G015157,
HL.SW.v1.0.G034457, HL.SW.v1.0.G030526, HL.SW.v1.0.G009190, HL.SW.v1.0.G021933, HL.SW.v1.0.G031279, HL.SW.v1.0.G038875, HL.SW.v1.0.G016704, HL.SW.v1.0.G040676, HL.SW.v1.0.G009589, HL.SW.v1.0.G046208, HL.SW.v1.0.G005648, HL.SW.v1.0.G006342, HL.SW.v1.0.G015273, HL.SW.v1.0.G000767, HL.SW.v1.0.G012809, HL.SW.v1.0.G008112, HL.SW.v1.0.G041256, HL.SW.v1.0.G038874, HL.SW.v1.0.G025962, HL.SW.v1.0.G014249, HL.SW.v1.0.G020143, HL.SW.v1.0.G030702, HL.SW.v1.0.G023391, HL.SW.v1.0.G035992, HL.SW.v1.0.G042614,
HL.SW.v1.0.G017714, HL.SW.v1.0.G013874, HL.SW.v1.0.G029647, HL.SW.v1.0.G037034, HL.SW.v1.0.G000574, HL.SW.v1.0.G034375, HL.SW.v1.0.G019741, HL.SW.v1.0.G015254, HL.SW.v1.0.G007151, HL.SW.v1.0.G018613, HL.SW.v1.0.G024426, HL.SW.v1.0.G024198, HL.SW.v1.0.G017909, HL.SW.v1.0.G021366, HL.SW.v1.0.G012857, HL.SW.v1.0.G046090, HL.SW.v1.0.G028631, HL.SW.v1.0.G006568, HL.SW.v1.0.G039345, HL.SW.v1.0.G024936, HL.SW.v1.0.G028468, HL.SW.v1.0.G000958, HL.SW.v1.0.G015841, HL.SW.v1.0.G000898, HL.SW.v1.0.G000454,
HL.SW.v1.0.G017824, HL.SW.v1.0.G037059, HL.SW.v1.0.G045006, HL.SW.v1.0.G042587, HL.SW.v1.0.G007261, HL.SW.v1.0.G019733, HL.SW.v1.0.G014816, HL.SW.v1.0.G012362, HL.SW.v1.0.G045572, HL.SW.v1.0.G025978, HL.SW.v1.0.G023082, HL.SW.v1.0.G004497, HL.SW.v1.0.G042019, HL.SW.v1.0.G004449, HL.SW.v1.0.G015046, HL.SW.v1.0.G028558, HL.SW.v1.0.G008029, HL.SW.v1.0.G008275, HL.SW.v1.0.G007659, HL.SW.v1.0.G027114, HL.SW.v1.0.G009313, HL.SW.v1.0.G032525, HL.SW.v1.0.G029562, HL.SW.v1.0.G027620, HL.SW.v1.0.G014475,
HL.SW.v1.0.G041782, HL.SW.v1.0.G036733, HL.SW.v1.0.G045465, HL.SW.v1.0.G045154, HL.SW.v1.0.G009739, HL.SW.v1.0.G040172, HL.SW.v1.0.G019838, HL.SW.v1.0.G039450, HL.SW.v1.0.G036002, HL.SW.v1.0.G032164, HL.SW.v1.0.G003043, HL.SW.v1.0.G003911, HL.SW.v1.0.G003451, HL.SW.v1.0.G004336, HL.SW.v1.0.G016340, HL.SW.v1.0.G011738, HL.SW.v1.0.G034828, HL.SW.v1.0.G017536, HL.SW.v1.0.G044689, HL.SW.v1.0.G017275, HL.SW.v1.0.G032459, HL.SW.v1.0.G039454, HL.SW.v1.0.G043518, HL.SW.v1.0.G009663, HL.SW.v1.0.G040345,
HL.SW.v1.0.G033434, HL.SW.v1.0.G017528, HL.SW.v1.0.G018929, HL.SW.v1.0.G042637, HL.SW.v1.0.G035148, HL.SW.v1.0.G029671, HL.SW.v1.0.G038392, HL.SW.v1.0.G014428, HL.SW.v1.0.G029543, HL.SW.v1.0.G036558, HL.SW.v1.0.G003693, HL.SW.v1.0.G027831, HL.SW.v1.0.G046664, HL.SW.v1.0.G012579, HL.SW.v1.0.G023212, HL.SW.v1.0.G042000, HL.SW.v1.0.G043218, HL.SW.v1.0.G045261, HL.SW.v1.0.G026854, HL.SW.v1.0.G021622, HL.SW.v1.0.G032464, HL.SW.v1.0.G015709, HL.SW.v1.0.G040082, HL.SW.v1.0.G036085, HL.SW.v1.0.G019785,
HL.SW.v1.0.G004261, HL.SW.v1.0.G032306, HL.SW.v1.0.G008117, HL.SW.v1.0.G043884, HL.SW.v1.0.G032667, HL.SW.v1.0.G008973, HL.SW.v1.0.G030872, HL.SW.v1.0.G009177, HL.SW.v1.0.G007554, HL.SW.v1.0.G030694, HL.SW.v1.0.G001787, HL.SW.v1.0.G042799, HL.SW.v1.0.G030729, HL.SW.v1.0.G016909, HL.SW.v1.0.G040614, HL.SW.v1.0.G020446, HL.SW.v1.0.G042670, HL.SW.v1.0.G016387, HL.SW.v1.0.G006422, HL.SW.v1.0.G038788, HL.SW.v1.0.G041581, HL.SW.v1.0.G016312, HL.SW.v1.0.G028107, HL.SW.v1.0.G000672, HL.SW.v1.0.G027209,
HL.SW.v1.0.G008154, HL.SW.v1.0.G004708, HL.SW.v1.0.G040056, HL.SW.v1.0.G036934, HL.SW.v1.0.G005861, HL.SW.v1.0.G036752, HL.SW.v1.0.G009510, HL.SW.v1.0.G019218, HL.SW.v1.0.G003120, HL.SW.v1.0.G032192, HL.SW.v1.0.G046047, HL.SW.v1.0.G003177, HL.SW.v1.0.G025372, HL.SW.v1.0.G037127, HL.SW.v1.0.G011953, HL.SW.v1.0.G029713, HL.SW.v1.0.G041821, HL.SW.v1.0.G033278, HL.SW.v1.0.G003694, HL.SW.v1.0.G004967, HL.SW.v1.0.G003975, HL.SW.v1.0.G042735, HL.SW.v1.0.G010773, HL.SW.v1.0.G000228, HL.SW.v1.0.G003515,
HL.SW.v1.0.G001010, HL.SW.v1.0.G001263, HL.SW.v1.0.G019225, HL.SW.v1.0.G013669, HL.SW.v1.0.G001104, HL.SW.v1.0.G026880, HL.SW.v1.0.G041879, HL.SW.v1.0.G004754, HL.SW.v1.0.G044778, HL.SW.v1.0.G008968, HL.SW.v1.0.G020374, HL.SW.v1.0.G040975, HL.SW.v1.0.G034523, HL.SW.v1.0.G022120, HL.SW.v1.0.G001381, HL.SW.v1.0.G021806, HL.SW.v1.0.G015573, HL.SW.v1.0.G035009, HL.SW.v1.0.G043907, HL.SW.v1.0.G012714, HL.SW.v1.0.G035499, HL.SW.v1.0.G017185, HL.SW.v1.0.G024723, HL.SW.v1.0.G031181, HL.SW.v1.0.G025879,
HL.SW.v1.0.G020458, HL.SW.v1.0.G010291, HL.SW.v1.0.G038382, HL.SW.v1.0.G035239, HL.SW.v1.0.G003641, HL.SW.v1.0.G028137, HL.SW.v1.0.G000712, HL.SW.v1.0.G003747, HL.SW.v1.0.G005255, HL.SW.v1.0.G027801, HL.SW.v1.0.G024346
